Organism: Parashewanella spongiae. Proteins placed by automatic annotation (unreviewed entries).

Sub-pathway: ADP-L-glycero-beta-D-manno-heptose from D-glycero-beta-D-manno-heptose 7-phosphate
Step 1 of 4: D-glycero-beta-D-manno-heptose-7-phosphate kinase (EC 2.7.1.167); D-glycero-beta-D-manno-heptose 1-phosphate adenylyltransferase (EC 2.7.7.70). Genes: hldE (D5R81_06665, A0A3A6U267)
  D-glycero-beta-D-manno-heptose 7-phosphate + ATP = D-glycero-beta-D-manno-heptose 1,7-bisphosphate + ADP + H(+) [RHEA:27473]
  D-glycero-beta-D-manno-heptose 1-phosphate + ATP + H(+) = ADP-D-glycero-beta-D-manno-heptose + diphosphate [RHEA:27465]

Pathway: ADP-L-glycero-beta-D-manno-heptose biosynthesis (nucleotide-sugar biosynthesis) in Parashewanella spongiae.
